AGORA2 Cutibacterium acnes PA 12 1 R1: Vitamin B2 metabolism
Organism: Cutibacterium acnes PA 12 1 R1
12 reactions and 10 genes.

1. 3,4-Dihydroxy-2-butanone-4-phosphate synthase (DB4PS), EC 4.1.99.12
   D-ribulose 5-phosphate(2-) => 3,4-dihydroxy-2-butanone 4-phosphate + Formate + proton  (cytosol)
   Genes: Cutibacterium_acnes_PA_12_1_R1__.RAST.CDS.1781 and Cutibacterium_acnes_PA_12_1_R1__.RAST.CDS.1781

2. riboflavin synthase (RBFSa), EC 2.5.1.9
   4-(1-D-Ribitylamino)-5-aminouracil + 3,4-dihydroxy-2-butanone 4-phosphate => 6,7-Dimethyl-8-(1-D-ribityl)lumazine + 2 Water + hydrogenphosphate  (cytosol)
   Genes: Cutibacterium_acnes_PA_12_1_R1__.RAST.CDS.1780

3. riboflavin synthase (RBFSb), EC 2.5.1.9
   2 6,7-Dimethyl-8-(1-D-ribityl)lumazine => 4-(1-D-Ribitylamino)-5-aminouracil + Riboflavin  (cytosol)
   Genes: Cutibacterium_acnes_PA_12_1_R1__.RAST.CDS.1782

4. Riboflavin Kinase (RBFK), EC 2.7.1.26
   ATP + Riboflavin => ADP + FMN + proton  (cytosol)
   Genes: Cutibacterium_acnes_PA_12_1_R1__.RAST.CDS.1546 and Cutibacterium_acnes_PA_12_1_R1__.RAST.CDS.1546

5. FMN Adenylyltransferase (FMNAT), EC 2.7.7.2
   ATP + FMN + proton => Flavin adenine dinucleotide oxidized + Diphosphate  (cytosol)
   Genes: Cutibacterium_acnes_PA_12_1_R1__.RAST.CDS.1546 and Cutibacterium_acnes_PA_12_1_R1__.RAST.CDS.1546

6. Ferroxidase (FERO), EC 1.16.3.1
   4 Fe2+ + 4 proton + O2 => 4 Fe3+ + 2 Water  (cytosol)
   Genes: Cutibacterium_acnes_PA_12_1_R1__.RAST.CDS.2164

7. GTP cyclohydrolase II (GTPCII), EC 3.5.4.25
   GTP + 3 Water => 2,5-Diamino-6-hydroxy-4-(5-phosphoribosylamino)-pyrimidine + Formate + 2 proton + Diphosphate  (cytosol)
   Genes: Cutibacterium_acnes_PA_12_1_R1__.RAST.CDS.1781

8. diaminohydroxyphosphoribosylaminopyrimidine deaminase (DHPPDA), EC 3.5.4.26
   2,5-Diamino-6-hydroxy-4-(5-phosphoribosylamino)-pyrimidine + Water + proton => 5-Amino-6-(5-phosphoribosylamino)uracil + Ammonium  (cytosol)
   Genes: Cutibacterium_acnes_PA_12_1_R1__.RAST.CDS.1783 and Cutibacterium_acnes_PA_12_1_R1__.RAST.CDS.1783

9. 5-amino-6-(5-phosphoribosylamino)uracil reductase (APRAUR), EC 1.1.1.193
   5-Amino-6-(5-phosphoribosylamino)uracil + proton + Nicotinamide adenine dinucleotide phosphate - reduced => 5-Amino-6-(5-phosphoribitylamino)uracil + Nicotinamide adenine dinucleotide phosphate  (cytosol)
   Genes: Cutibacterium_acnes_PA_12_1_R1__.RAST.CDS.1783

10. pyrimidine phosphatase (PMDPHT), EC 3.1.3.-
   5-Amino-6-(5-phosphoribitylamino)uracil + Water => 4-(1-D-Ribitylamino)-5-aminouracil + hydrogenphosphate  (cytosol)

11. GTP diphosphokinase (GTPDPK), EC 2.7.6.5
   ATP + GTP => AMP + Guanosine 3-diphosphate 5-triphosphate + proton  (cytosol)
   Genes: Cutibacterium_acnes_PA_12_1_R1__.RAST.CDS.1207

12. 5-Nucleotidase (dTMP) (NTD5_a), EC 3.1.3.35, 3.1.3.5, 3.1.3.89
   Water + NMN => hydrogenphosphate + N-Ribosylnicotinamide  (cytosol)
   Genes: Cutibacterium_acnes_PA_12_1_R1__.RAST.CDS.2118 or Cutibacterium_acnes_PA_12_1_R1__.RAST.CDS.2117 or Cutibacterium_acnes_PA_12_1_R1__.RAST.CDS.2116

Genes: Cutibacterium_acnes_PA_12_1_R1__.RAST.CDS.1783, Cutibacterium_acnes_PA_12_1_R1__.RAST.CDS.1781, Cutibacterium_acnes_PA_12_1_R1__.RAST.CDS.2164, Cutibacterium_acnes_PA_12_1_R1__.RAST.CDS.1546, Cutibacterium_acnes_PA_12_1_R1__.RAST.CDS.1207, Cutibacterium_acnes_PA_12_1_R1__.RAST.CDS.2118, Cutibacterium_acnes_PA_12_1_R1__.RAST.CDS.2117, Cutibacterium_acnes_PA_12_1_R1__.RAST.CDS.2116, Cutibacterium_acnes_PA_12_1_R1__.RAST.CDS.1780, Cutibacterium_acnes_PA_12_1_R1__.RAST.CDS.1782